Pathway: O-Antigen nucleotide sugar biosynthesis - Shinella sp. HZN7
KEGG pathway shz00541
Organism: Shinella sp. HZN7 (Prokaryotes > Bacteria > Alphaproteobacteria > Shinella)
Genes are placed on KEGG's reference pathway by orthology. The organism may not use every step.
Class: Metabolism > Glycan biosynthesis and metabolism

## dTDP-L-Rha biosynthesis, Glc-1P => dTDP-L-Rha (module M00793, complete in this genome)
(1) D-Glucose 1-phosphate => dTDP-glucose. dTTP + D-Glucose 1-phosphate <=> Diphosphate + dTDP-glucose (R02328, EC 2.7.7.24). Catalysed by glucose-1-phosphate thymidylyltransferase: shn_34255.
(2) dTDP-glucose => dTDP-4-oxo-6-deoxy-D-glucose. dTDP-glucose <=> dTDP-4-oxo-6-deoxy-D-glucose + H2O (R06513, EC 4.2.1.46). Catalysed by dTDP-glucose 4,6-dehydratase: shn_03925, shn_34250.
(3) dTDP-4-oxo-6-deoxy-D-glucose <=> dTDP-4-dehydro-beta-L-rhamnose (R06514, EC 5.1.3.13). Catalysed by dTDP-4-dehydrorhamnose 3,5-epimerase: shn_27685, shn_34260.
(4) dTDP-4-dehydro-beta-L-rhamnose => dTDP-L-rhamnose. dTDP-L-rhamnose + NADP+ <=> dTDP-4-dehydro-beta-L-rhamnose + NADPH + H+ (R02777, EC 1.1.1.133). Catalysed by dTDP-4-dehydrorhamnose reductase: shn_34245.

## GDP-L-Fuc biosynthesis, GDP-Man => GDP-L-Fuc (module M01016, complete in this genome)
(1) GDP-mannose => GDP-4-dehydro-6-deoxy-D-mannose. GDP-mannose <=> GDP-4-dehydro-6-deoxy-D-mannose + H2O (R00888, EC 4.2.1.47). Catalysed by GDPmannose 4,6-dehydratase: shn_24940, shn_27715.
(2) GDP-4-dehydro-6-deoxy-D-mannose => GDP-L-fucose. GDP-L-fucose + NADP+ <=> GDP-4-dehydro-6-deoxy-D-mannose + NADPH + H+ (R05692, EC 1.1.1.271). Catalysed by GDP-L-fucose synthase: shn_12655, shn_24935, shn_27710.

## CMP-KDO biosynthesis, ribulose-5P => CMP-KDO (module M00063, partly present)
(1) D-Ribulose 5-phosphate <=> D-Arabinose 5-phosphate. D-Arabinose 5-phosphate <=> D-Ribulose 5-phosphate (R01530, EC 5.3.1.13). Catalysed by arabinose-5-phosphate isomerase: shn_15320.
(2) D-Arabinose 5-phosphate => 3-Deoxy-D-manno-octulosonate 8-phosphate. 3-Deoxy-D-manno-octulosonate 8-phosphate + Orthophosphate <=> Phosphoenolpyruvate + D-Arabinose 5-phosphate + H2O (R03254, EC 2.5.1.55). Catalysed by 2-dehydro-3-deoxyphosphooctonate aldolase (KDO 8-P synthase): shn_08535.
(3) 3-Deoxy-D-manno-octulosonate 8-phosphate => 3-Deoxy-D-manno-octulosonate. Reaction R03350. No gene is listed for this step.
(4) 3-Deoxy-D-manno-octulosonate => CMP-3-deoxy-D-manno-octulosonate. CTP + 3-Deoxy-D-manno-octulosonate <=> Diphosphate + CMP-3-deoxy-D-manno-octulosonate (R03351, EC 2.7.7.38). Catalysed by 3-deoxy-manno-octulosonate cytidylyltransferase (CMP-KDO synthetase): shn_01135.

## Further reactions
* UDP-glucose => UDP-glucuronate. UDP-glucose + H2O + 2 NAD+ <=> UDP-glucuronate + 2 NADH + 2 H+ (R00286, EC 1.1.1.22). Catalysed by UDPglucose 6-dehydrogenase: shn_26295.
* N-Acetyl-D-mannosamine => N-Acetyl-D-mannosamine 6-phosphate. ATP + N-Acetyl-D-mannosamine <=> ADP + N-Acetyl-D-mannosamine 6-phosphate (R02705, EC 2.7.1.60). Catalysed by N-acetylmannosamine-6-phosphate 2-epimerase / N-acetylmannosamine kinase: shn_29845.
* D-Glucose 1-phosphate <=> CDP-glucose. CTP + D-Glucose 1-phosphate <=> Diphosphate + CDP-glucose (R00956, EC 2.7.7.33). Catalysed by glucose-1-phosphate cytidylyltransferase: shn_27675.
* UDP-N-acetyl-alpha-D-glucosamine => UDP-N-acetyl-2-amino-2-deoxy-D-glucuronate. UDP-N-acetyl-alpha-D-glucosamine + 2 NAD+ + H2O <=> UDP-N-acetyl-2-amino-2-deoxy-D-glucuronate + 2 NADH + 2 H+ (R00421, EC 1.1.1.136). Catalysed by UDP-N-acetyl-D-glucosamine dehydrogenase: shn_26365.
* D-Mannose 1-phosphate <=> GDP-mannose. GTP + D-Mannose 1-phosphate <=> Diphosphate + GDP-mannose (R00885, EC 2.7.7.13). Catalysed by mannose-1-phosphate guanylyltransferase: shn_18535.
* D-Glucose 1-phosphate <=> UDP-glucose. UTP + D-Glucose 1-phosphate <=> Diphosphate + UDP-glucose (R00289, EC 2.7.7.9). Catalysed by UTP--glucose-1-phosphate uridylyltransferase: shn_15340, shn_26705.
* N-Acetyl-alpha-D-glucosamine 1-phosphate => UDP-N-acetyl-alpha-D-glucosamine. UTP + N-Acetyl-alpha-D-glucosamine 1-phosphate <=> Diphosphate + UDP-N-acetyl-alpha-D-glucosamine (R00416, EC 2.7.7.23). Catalysed by bifunctional UDP-N-acetylglucosamine pyrophosphorylase / glucosamine-1-phosphate N-acetyltransferase: shn_08685.

## Compounds on the reference map, across all species
UDP-glucose; UDP-N-acetyl-alpha-D-glucosamine; GDP-mannose; D-Glucose 1-phosphate; CMP-N-acetylneuraminate; UDP-glucuronate; D-Ribulose 5-phosphate; UDP-N-acetyl-D-galactosamine; N-Acetylneuraminate; D-Mannose 6-phosphate; GDP-L-fucose; CDP-glucose; D-Mannose 1-phosphate; N-Acetyl-D-mannosamine; dTDP-4-dehydro-beta-L-rhamnose; dTDP-glucose; Ferricytochrome b5; Ferrocytochrome b5; D-Arabinose 5-phosphate; UDP-N-acetyl-D-mannosamine; 3-Deoxy-D-manno-octulosonate; CDP-4-dehydro-6-deoxy-D-glucose; GDP-4-dehydro-6-deoxy-D-mannose; CDP-abequose; UDP-L-rhamnose; UDP-L-iduronate; GDP-6-deoxy-D-talose; GDP-6-deoxy-D-mannose; dTDP-6-deoxy-beta-L-talose; dTDP-L-rhamnose; N-Glycoloyl-neuraminate; CDP-3,6-dideoxy-D-glucose; CDP-3,6-dideoxy-D-mannose; CMP-N-glycoloylneuraminate; UDP-4-dehydro-6-deoxy-D-glucose; CMP-3-deoxy-D-manno-octulosonate; N-Acetyl-D-mannosamine 6-phosphate; dTDP-4-amino-4,6-dideoxy-D-glucose; CDP-4-dehydro-3,6-dideoxy-D-glucose; dTDP-4-amino-4,6-dideoxy-D-galactose; 3-Deoxy-D-manno-octulosonate 8-phosphate; N-Acetyl-alpha-D-glucosamine 1-phosphate; UDP-N-acetyl-2-amino-2-deoxy-D-glucuronate; UDP-2-acetamido-4-dehydro-2,6-dideoxyglucose; UDP-2-acetamido-4-amino-2,4,6-trideoxy-alpha-D-glucose; Sedoheptulose 7-phosphate; dTDP-4-acetamido-4,6-dideoxy-D-glucose; UDP-N-acetyl-D-mannosaminouronate; N-Acetylneuraminate 9-phosphate; ADP-D-glycero-beta-D-manno-heptose; ADP-L-glycero-beta-D-manno-heptose; dTDP-D-fucose; D-glycero-beta-D-manno-Heptose 7-phosphate; D-glycero-beta-D-manno-Heptose 1-phosphate; D-glycero-beta-D-manno-Heptose 1,7-bisphosphate; dTDP-4-oxo-6-deoxy-D-glucose; dTDP-3-oxo-6-deoxy-D-glucose; dTDP-3-amino-3,6-dideoxy-D-glucose; UDP-N-acetyl-D-galactosaminuronic acid; UDP-L-Ara4N; UDP-L-Ara4FN; UDP-L-Ara4O; Undecaprenyl phosphate alpha-L-Ara4FN; Undecaprenyl phosphate alpha-L-Ara4N; CDP-4-dehydro-3,6-dideoxy-D-glucose epimer; CDP-ascarylose; UDP-4-keto-rhamnose; UDP-2,3-diacetamido-2,3-dideoxy-alpha-D-glucuronate; UDP-2,3-diacetamido-2,3-dideoxy-alpha-D-mannuronate; UDP-2-acetamido-2,6-dideoxy-beta-L-arabino-hexos-4-ulose; D-glycero-alpha-D-manno-Heptose 7-phosphate; D-glycero-alpha-D-manno-Heptose 1,7-bisphosphate; D-glycero-alpha-D-manno-Heptose 1-phosphate; GDP-D-glycero-alpha-D-manno-heptose; dTDP-3-amino-3,6-dideoxy-alpha-D-galactopyranose; dTDP-3-dehydro-6-deoxy-alpha-D-galactopyranose; UDP-4-amino-4,6-dideoxy-N-acetyl-beta-L-altrosamine; UDP-2,4-bis(acetamido)-2,4,6-trideoxy-beta-L-altropyranose; 2,4-Bis(acetamido)-2,4,6-trideoxy-beta-L-altropyranose; Pseudaminic acid; CMP-pseudaminic acid; dTDP-3-acetamido-3,6-dideoxy-alpha-D-galactopyranose; UDP-N,N'-diacetylbacillosamine; UDP-2-acetamido-3-amino-2,3-dideoxy-alpha-D-glucuronate; UDP-2-acetamido-2-deoxy-alpha-D-ribo-hex-3-uluronate; dTDP-4-acetamido-4,6-dideoxy-alpha-D-galactose; N,N'-Diacetyllegionaminate; CMP-N,N'-diacetyllegionaminate; 2,4-Diacetamido-2,4,6-trideoxy-D-mannopyranose; GDP-4-dehydro-3,6-dideoxy-alpha-D-mannose; GDP-beta-L-colitose; GDP-4-amino-4,6-dideoxy-alpha-D-mannose; GDP-4-acetamido-4,6-dideoxy-alpha-D-mannose; dTDP-alpha-D-fucofuranose; UDP-2-acetamido-2,6-dideoxy-beta-L-talose; UDP-2-acetamido-2,6-dideoxy-beta-L-lyxo-4-hexulose; UDP-N-acetyl-beta-L-fucosamine; 3-Deoxy-D-glycero-D-galacto-non-2-ulopyranosonate; 3-Deoxy-D-glycero-D-galacto-non-2-ulopyranosonate 9-phosphate; CMP-3-deoxy-D-glycero-D-galacto-non-2-ulopyranosonate; UDP-2-acetamido-2-deoxy-alpha-D-galacturonamide; UDP-2,3-dideoxy-2-acetamido-3-acetamidino-alpha-D-mannuronic acid; UDP-2-acetamido-4-(D-alanylamino)-2,4,6-trideoxy-alpha-D-glucopyranose; UDP-2-acetamido-4-(D-alanylamino)-2,4,6-trideoxy-alpha-D-mannopyranose; 2-Acetamido-4-(D-alanylamino)-2,4,6-trideoxy-D-mannopyranose; 5-N-Acetyl-7-N-(D-alanyl)-legionaminic acid; CMP-5-N-acetyl-7-N-(D-alanyl)-legionaminic acid; UDP-2,4-diacetamido-2,4,6-trideoxy-beta-L-idose; UDP-2,4-diacetamido-2,4,6-trideoxy-beta-L-gulose; 2,4-Diacetamido-2,4,6-trideoxy-beta-L-gulose; 5,7-Diacetamido-3,5,7,9-tetradeoxy-L-glycero-D-galacto-non-2-ulosonic acid; CMP-5,7-diacetamido-3,5,7,9-tetradeoxy-L-glycero-D-galacto-non-2-ulosonic acid; dTDP-3-acetamido-3,6-dideoxy-alpha-D-glucose; UDP-2-acetamido-2,6-dideoxy-alpha-D-galactose; UDP-2-acetamido-2,6-dideoxy-alpha-D-glucose; UDP-2,6-dideoxy-2-acetamidino-beta-L-galactose; UDP-4-amino-4,6-dideoxy-N-acetyl-beta-L-idosamine; GDP-N-formyl-alpha-D-perosamine; UDP-2-acetamido-4-amino-2,4,6-trideoxy-D-galactose; UDP-2-acetamido-2-deoxy-L-altruronic acid; UDP-N-acetyl-alpha-D-xylosamine; UDP-yelosamine

## Modules complete in this genome
* dTDP-L-Rha biosynthesis, Glc-1P => dTDP-L-Rha (M00793)
* GDP-L-Fuc biosynthesis, GDP-Man => GDP-L-Fuc (M01016)

## Related pathways
* Pentose phosphate pathway; Fructose and mannose metabolism; Amino sugar and nucleotide sugar metabolism; Lipopolysaccharide biosynthesis
